Pathways of neurodegeneration - multiple diseases - Peromyscus maniculatus bairdii (prairie deer mouse)
KEGG pathway pmav05022
Organism: Peromyscus maniculatus bairdii (prairie deer mouse) (Eukaryotes > Animals > Mammals > Rodents)
Projected from a reference pathway through KEGG orthologs, so not all of it need apply to this organism.
Only part of this genome's gene assignments is listed here.
Class: Human Diseases > Neurodegenerative disease

Neurodegeneration is generally defined as progressive, irreversible loss of neurons, which may affect either the peripheral or central nervous system (CNS). Neurodegenerative diseases (NDs) include highly debilitating illnesses, such as Alzheimer (AD), Parkinson disease (PD), amyotrophic lateral sclerosis, Huntington disease, spinocerebellar ataxias, and prion diseases (PrD). The hallmark event, which is thought to be at the root of these diseases, is the progressive accumulation of misfolded protein aggregates. Major basic processes include abnormal protein dynamics due to deficiency of the ubiquitin-proteosome-autophagy system, oxidative stress and free radical formation, endoplasmic reticulum stress, mitochondrial dysfunction and (secondary) disruptions of axonal transport.

Interactions and regulation (reference wiring, genes placed by orthology)
Protein binds Uba52 group (Uba52, Rps27a, Ubb, Ubc).
Prnp inhibits the complex of Psma6 group (Psma6, Psma2, Psma4, Psma7, Psma8, Psma5, Psma1, Psma3, Psmb6, Psmb7, Psmb3, Psmb2, Psmb5, Psmb4) + Psmc2 group (Psmc2, Psmc1, Psmc6, Psmc3, Psmc5, Psmd2, Psmd1, Psmd3, Psmd12, Psmd11, Psmd6, Psmd7, Psmd13, Psmd4, Psmd14, Psmd8, Adrm1).
Sod1 inhibits the complex of Psma6 group + Psmc2 group.
Snca inhibits the complex of Psma6 group + Psmc2 group.
Amyloid beta protein 40/Amyloid beta protein 42 inhibits the complex of Psma6 group + Psmc2 group.
Htt inhibits the complex of Psma6 group + Psmc2 group.
Tardbp indirectly activates Psma6 group.
Amyloid beta protein 40/Amyloid beta protein 42 activates Chrm1/Chrm3/Chrm5 and Grin1 group (Grin1, Grin2a, Grin2c, Grin2d).
Amyloid beta protein 40/Amyloid beta protein 42 indirectly activates Grm5.
Chrm1/Chrm3/Chrm5 activates Gnaq.
Gnaq activates Plcb3 group (Plcb3, Plcb2, Plcb4, Plcb1, Plcg1).
Plcb3 group activates Diacylglycerol and D-myo-Inositol 1,4,5-trisphosphate.
Diacylglycerol activates Prkca/Prkcb/Prkcg.
Prkca/Prkcb/Prkcg inhibits Trpc3.
D-myo-Inositol 1,4,5-trisphosphate activates Itpr1/Itpr2.
Grm5 activates Gnaq.
Acetylcholine activates Chrm1/Chrm3/Chrm5.
Sptbn2 inhibits Grm1 by phosphorylation.
Grm1 activates Gnaq.
Ube2l6 binds Uba52 group.
Prnp indirectly activates Grin1 group.
Psen1/Psen2 activates Itpr1/Itpr2 and Ryr1/Ryr2/Ryr3.
Vapb inhibits Atf6.
Atf6 induces expression of Ddit3, Hspa5 and Xbp1.
Uba1/Uba7 binds Uba52 group.
L-Glutamate activates Grm5, Grin1 group and Gria1 group (Gria1, Gria2, Gria3, Gria4).
Pdyn activates Grin1 group.
Htt has lost its interaction with Dlg4.
Dlg4 activates Grin1 group.
Prkn activates Plcb3 group.
Htt activates Itpr1/Itpr2.
Atxn2l/Atxn2/Atxn3 activates Itpr1/Itpr2.
Calcium cation activates Calm3 group (Calm3, Calm1, Calm2, Calml4, 102911961 [CALM], 102913850 [CALM]).
Calm3 group activates Ppp3cb group (Ppp3cb, Ppp3cc, Ppp3ca, Ppp3r1, Ppp3r2, 143274365 [PPP3R]).
Ppp3cb group activates Bad by dephosphorylation.
Bad indirectly activates 102918327 [CYC]/143273461 [CYC].
102918327 [CYC]/143273461 [CYC] activates Casp9.
Casp9 activates Casp3.
Sod1 inhibits Hspa5.
Hspa5 inhibits Atf6, Ern1 and Eif2ak3.
Ern1 activates Xbp1 and Traf2.
Traf2 activates Map3k5 and 102928525 [CASP12].
Map3k5 activates Map2k7.
Map2k7 activates Mapk8/Mapk9/Mapk10 by phosphorylation.
Xbp1 induces expression of Ddit3.
Eif2ak3 activates Eif2s1.
Eif2s1 activates Atf4.
Atf4 induces expression of Ddit3.
Snca inhibits Hspa5.
Amyloid beta protein 40/Amyloid beta protein 42 activates Cacna1b group (Cacna1b, Cacna1c, Cacna1d, Cacna1f, Cacna1s) and 102923597 [CHRNA7].
Prnp inhibits Cacna1b group.
Htt inhibits Stx1a.
Stx1a inhibits Cacna1b group.
Prnp inhibits Hspa5.
Htt activates Map3k10.
Map3k10 activates Map2k7 by phosphorylation.
Rotenone inhibits ND1 group (ND1, ND3, ND4, Ndufv1, Ndufv2, Ndufa1, Ndufa3, Coxfa4, Coxfa4l2, Ndufa5, Ndufa6, Ndufa8, Ndufa9, Ndufa10, Ndufab1, Ndufa12, Ndufa13, Ndufb2, Ndufb3, Ndufb4, Ndufb5, Ndufb7, Ndufb8, Ndufb9, Ndufb10, Ndufb11, Ndufs1, Ndufs2, Ndufs3, Ndufs4, Ndufs5, Ndufs6, Ndufs8, Ndufc1, Ndufc2).
1-Methyl-4-phenylpyridinium inhibits ND1 group.
Pink1 inhibits ND1 group.
Snca inhibits ND1 group.
Fadd activates Casp8.
Casp8 activates Bid.
Bid activates Bax and Bak1.
Tardbp inhibits ND1 group.
Lrrk2 indirectly activates 102918327 [CYC]/143273461 [CYC].
Htt has lost its interaction with the complex of Ift57 + Casp8.
The complex of Ift57 + Casp8 activates Casp3.
102928525 [CASP12] activates Casp3.
Maneb inhibits Uqcrfs1 group (Uqcrfs1, CYTB, Cyc1, Uqcrc1, Uqcrc2, Uqcrh, Uqcr10).
Sod1 inhibits Vdac1 and Tomm40/Tomm40l.
Sod1 indirectly activates Superoxide/Hydrogen peroxide.
Amyloid beta protein 40/Amyloid beta protein 42 inhibits COX3 group (COX3, COX1, Cox4i2, Cox4i1, Cox5a, Cox5b, Cox6a1, Cox6a2, Cox6b2, Cox6b1, Cox6c, Cox7a2, Cox7a2l, Cox7a1, Cox7b, Cox7b2, Cox7c, Cox8a, 102927404 [COX8]).
Htt inhibits Sdha group (Sdha, Sdhb, Sdhc, Sdhd) and Uqcrfs1 group.
Bcl2 inhibits Vdac1.
Htra2 inhibits 102918327 [CYC]/143273461 [CYC].
Apaf1 activates Casp9.
Pink1 has lost its interaction with Prkn.
Prkn has lost its interaction with Mfn1/Mfn2.
Amyloid beta protein 40/Amyloid beta protein 42 activates Ppid.
Amyloid beta protein 40/Amyloid beta protein 42 inhibits Hsd17b10.
Hsd17b10 activates Vdac1 group (Vdac1, Slc25a4, Slc25a31, Slc25a5, Ppif, Vdac2, Vdac3).
Vdac1 group indirectly activates 102918327 [CYC]/143273461 [CYC].
Ppid activates Vdac1 group.
Park7 has lost its interaction with Bcl2l1.
Bcl2l1 has lost its interaction with Bax.
Bax indirectly activates 102918327 [CYC]/143273461 [CYC].
Prkn has lost its interaction with Bax.
Tnf activates Tnfrsf1b.
Tnfrsf1b activates Daxx.
Daxx activates Map3k5.
Map3k5 activates Map2k3 and Map2k6 by phosphorylation.
Map2k3 activates Mapk12 group (Mapk12, Mapk11, Mapk13, Mapk14) by phosphorylation.
Map2k6 activates Mapk12 group by phosphorylation.
Optn has lost its interaction with Map1lc3b/Map1lc3a.
Nefl inhibits Kif5c group (Kif5c, Kif5b, Kif5a, Klc1, Klc4, Klc3, Klc2).
The complex of Tbk1 + Tank activates Smcr8 by phosphorylation.
The complex of Tbk1 + Tank has lost its interaction with Sqstm1.
Sqstm1 has lost its interaction with Map1lc3b/Map1lc3a.
Rab1a has lost its interaction with C9orf72.
C9orf72 has lost its interaction with the complex of Ulk1/Ulk2 + Atg13 + Atg101.
The complex of Ulk1/Ulk2 + Atg13 + Atg101 activates the complex of Becn1/102919008 [BECN] + Pik3r4 by phosphorylation.
Htt inhibits Becn1/102919008 [BECN].
Atxn3 has lost its interaction with Becn1/102919008 [BECN].
Als2 has lost its interaction with Rab5a.
Als2 binds Rac1.
Psen1 activates Gsk3b.
Gsk3b inhibits Kif5c group by phosphorylation.
Nefm inhibits Kif5c group.
Nefh inhibits Kif5c group.
Mtor inhibits Ulk1/Ulk2.
Atg101 activates Rb1cc1 by phosphorylation.
The complex of Becn1/102919008 [BECN] + Pik3r4 + Nrbf2/102927872 [NRBF2] + Pik3c3 + Atg14 activates 1-Phosphatidyl-1D-myo-inositol 3-phosphate.
1-Phosphatidyl-1D-myo-inositol 3-phosphate activates Wipi1/Wipi2 and Zfyve1.
Atg2b/Atg2a binds Wipi1/Wipi2.
Calcium cation activates Ppp3cb group and Capn1/Capn2.
Capn1/Capn2 activates Cdk5r1.
Ppp3cb group activates Gsk3b.
Gsk3b activates Mapt by phosphorylation.
Mapt inhibits Tubal3 group (Tubal3, Tuba1b, Tuba8, Tuba4a, 102907987 [TUBA], 102914778 [TUBA], 102916382 [TUBA], 102919867 [TUBA], 102927592 [TUBA]) and Tubb1 group (Tubb1, Tubb6, Tubb4b, Tubb3, Tubb4a, Tubb2a, Tubb, 102919406 [TUBB]).
Calm3 group activates Camk2a group (Camk2a, Camk2d, Camk2b, Camk2g).
Camk2a group activates Mapt by phosphorylation.
Cdk5r1 activates Mapt by phosphorylation.
Prnp activates Gsk3b and Csnk2a2/Csnk2a1/Csnk2b.
Csnk2a2/Csnk2a1/Csnk2b inhibits Kif5c group by phosphorylation.
Htt activates Mapk8/Mapk9/Mapk10.
Mapk8/Mapk9/Mapk10 inhibits Kif5c group by phosphorylation.
Fzd1 group (Fzd1, Fzd7, Fzd2, Fzd3, Fzd4, Fzd5, Fzd8, Fzd6, Fzd10, Fzd9) activates Dvl2/Dvl3/Dvl1.
Dvl2/Dvl3/Dvl1 inhibits Gsk3b.
Gsk3b inhibits Ctnnb1 by phosphorylation.
Cdk5 activates Mapt by phosphorylation.
Sod1 inhibits Dnah17 group (Dnah17, Dnah6, Dnah5, Dnah14, Dnah1, Dnah8, Dnah9, Dnah12, Dnah3, Dnah2, Dnah10, Dnah7, Dnah11, Dnali1, Dnai1, Dnai2, Dnal1, Dnal4).
Amyloid beta protein 40/Amyloid beta protein 42 activates Ager.
Amyloid beta protein 40/Amyloid beta protein 42 indirectly activates Dkk2/Dkk4/Dkk1.
Dkk2/Dkk4/Dkk1 inhibits Wnt1 group (Wnt1, Wnt2b, Wnt2, Wnt4, Wnt5b, Wnt5a, Wnt6, Wnt7b, Wnt9a, Wnt10a, Wnt10b, Wnt11, Wnt16).
Wnt1 group activates the complex of Lrp6/Lrp5 + Fzd1 group.
Ager activates Hras/Kras/Nras and Nox1/Cybb/Nox4.
Nox1/Cybb/Nox4 activates Superoxide.
Superoxide activates Rela/Nfkb1.
Rela/Nfkb1 induces expression of Nos2, Ptgs2, Tnf, Il6, Il1b and Csf1.
Hras/Kras/Nras activates Araf/Braf/Raf1.
Araf/Braf/Raf1 activates Map2k1/Map2k2 by phosphorylation.
Map2k1/Map2k2 activates Mapk3/Mapk1 by phosphorylation.
[Protein]-N(epsilon)-(carboxymethyl)lysine/[Protein]-N(epsilon)-(carboxyethyl)lysine/[Protein]-pyrraline activates Ager.

Genes
Wnt2b (102915188): wingless-type MMTV integration site family, member 2 [K00182]
Wnt2 (102923133): wingless-type MMTV integration site family, member 2 [K00182]
Sdha (102908590): succinate dehydrogenase (ubiquinone) flavoprotein subunit [K00234; EC 1.3.5.1]
Sdhb (102915646): succinate dehydrogenase (ubiquinone) iron-sulfur subunit [K00235; EC 1.3.5.1]
Sdhc (102922199): succinate dehydrogenase (ubiquinone) cytochrome b560 subunit [K00236]
Sdhd (102909133): succinate dehydrogenase (ubiquinone) membrane anchor subunit [K00237]
Wnt4 (102921339): wingless-type MMTV integration site family, member 4 [K00408]
Uqcrfs1 (102915514): ubiquinol-cytochrome c reductase iron-sulfur subunit [K00411; EC 7.1.1.8]
CYTB (39105360): ubiquinol-cytochrome c reductase cytochrome b subunit [K00412]
Cyc1 (102914154): ubiquinol-cytochrome c reductase cytochrome c1 subunit [K00413]
Uqcrc1 (102912443): ubiquinol-cytochrome c reductase core subunit 1 [K00414]
Uqcrc2 (102922575): ubiquinol-cytochrome c reductase core subunit 2 [K00415]
Uqcrh (102928741): ubiquinol-cytochrome c reductase subunit 6 [K00416]
Uqcr10 (102916460): ubiquinol-cytochrome c reductase subunit 9 [K00419]
Gpx2 (102906157): glutathione peroxidase [K00432; EC 1.11.1.9]
Gpx6 (102912801): glutathione peroxidase [K00432; EC 1.11.1.9]
102913115: glutathione peroxidase [K00432; EC 1.11.1.9]
Gpx7 (102913177): glutathione peroxidase [K00432; EC 1.11.1.9]
Gpx8 (102919502): glutathione peroxidase [K00432; EC 1.11.1.9]
Gpx1 (102920930): glutathione peroxidase [K00432; EC 1.11.1.9]
Gpx3 (102928621): glutathione peroxidase [K00432; EC 1.11.1.9]
Wnt5b (102910483): wingless-type MMTV integration site family, member 5 [K00444]
Wnt5a (102924242): wingless-type MMTV integration site family, member 5 [K00444]
Wnt6 (102911140): wingless-type MMTV integration site family, member 6 [K00445]
Wnt7b (102906303): wingless-type MMTV integration site family, member 7 [K00572]
Pik3c3 (102906453): phosphatidylinositol 3-kinase [K00914; EC 2.7.1.137]
Wnt9a (102905780): protein Wnt-9a [K01064]
Plcg1 (102913131): phosphatidylinositol phospholipase C, gamma-1 [K01116; EC 3.1.4.11]
Wnt10a (102908613): wingless-type MMTV integration site family, member 10 [K01357]
Wnt10b (102913569): wingless-type MMTV integration site family, member 10 [K01357]
Capn1 (102919100): calpain-1 [K01367; EC 3.4.22.52]
Wnt11 (102904966): wingless-type MMTV integration site family, member 11 [K01384]
Wnt16 (102904197): wingless-type MMTV integration site family, member 16 [K01558]
Apaf1 (102905376): apoptotic protease-activating factor [K02084]
Apc2 (102903498): (RefSeq) adenomatous polyposis coli protein 2 isoform X1 [K02085]
Apc (102927411): (RefSeq) adenomatous polyposis coli protein isoform X2 [K02085]
Cdk5 (102923482): (RefSeq) cyclin-dependent kinase 5 isoform X1 [K02090; EC 2.7.11.22]
Ctnnb1 (102917152): catenin beta 1 [K02105]
ATP6 (39105332): F-type H+-transporting ATPase subunit a [K02126]
Atp5pb (102912051): F-type H+-transporting ATPase subunit b [K02127]
Atp5mc1 (102904805): F-type H+-transporting ATPase subunit c [K02128]
Atp5mc2 (102908567): F-type H+-transporting ATPase subunit c [K02128]
Atp5mc3 (102911980): F-type H+-transporting ATPase subunit c [K02128]
Atp5f1a (102921206): F-type H+-transporting ATPase subunit alpha [K02132]
Atp5f1b (102916542): F-type H+-transporting ATPase subunit beta [K02133; EC 7.1.2.2]
Atp5f1d (121825036): F-type H+-transporting ATPase subunit delta [K02134]
Atp5f1e (102906790): F-type H+-transporting ATPase subunit epsilon [K02135]
Atp5f1c (102913310): F-type H+-transporting ATPase subunit gamma [K02136]
Atp5po (102907955): F-type H+-transporting ATPase subunit O [K02137]
Atp5pd (102920096): F-type H+-transporting ATPase subunit d [K02138]
Axin1 (102926816): axin 1 [K02157]
Bad (102907851): Bcl-2-antagonist of cell death [K02158]
Bax (102925506): apoptosis regulator BAX [K02159]
Bcl2 (102924085): apoptosis regulator Bcl-2 [K02161]
Dkk2 (102904495): dickkopf 1/2/4 [K02165]
Dkk4 (102912465): dickkopf 1/2/4 [K02165]
Dkk1 (102916065): dickkopf 1/2/4 [K02165]
Calm3 (102902744): (RefSeq) calmodulin-3 [K02183]
Calm1 (102911036): (RefSeq) calmodulin-1 [K02183]
102911961: calmodulin-like protein 3 [K02183]
102913850: uncharacterized protein LOC102913850 [K02183]
Calm2 (102921473): (RefSeq) calmodulin-2 isoform X3 [K02183]
Calml4 (102928178): (RefSeq) calmodulin-like protein 4 isoform X2 [K02183]
Casp3 (102911528): caspase 3 [K02187; EC 3.4.22.56]
Fzd2 (102920464): frizzled 2 [K02235]
COX1 (39105350): cytochrome c oxidase subunit 1 [K02256; EC 7.1.1.9]
COX3 (39105355): cytochrome c oxidase subunit 3 [K02262]
Cox4i2 (102921868): cytochrome c oxidase subunit 4 [K02263]
Cox4i1 (102923034): cytochrome c oxidase subunit 4 [K02263]
Cox5a (102911230): cytochrome c oxidase subunit 5a [K02264]
Cox5b (102922489): cytochrome c oxidase subunit 5b [K02265]
Cox6a1 (102911672): cytochrome c oxidase subunit 6a [K02266]
Cox6a2 (102923603): cytochrome c oxidase subunit 6a [K02266]
Cox6b2 (102910812): cytochrome c oxidase subunit 6b [K02267]
Cox6b1 (102922269): cytochrome c oxidase subunit 6b [K02267]
Cox6c (102924537): cytochrome c oxidase subunit 6c [K02268]
Cox7a2 (102903517): cytochrome c oxidase subunit 7a [K02270]
Cox7a2l (102907266): cytochrome c oxidase subunit 7a [K02270]
Cox7a1 (102913206): cytochrome c oxidase subunit 7a [K02270]
Cox7b (102903361): cytochrome c oxidase subunit 7b [K02271]
Cox7b2 (102914639): cytochrome c oxidase subunit 7b [K02271]
Cox7c (102905535): cytochrome c oxidase subunit 7c [K02272]
Cox8a (102913301): cytochrome c oxidase subunit 8 [K02273]
102927404: cytochrome c oxidase subunit 8 [K02273]
Daxx (102909575): death-associated protein 6 [K02308]
Fzd3 (102908177): frizzled 3 [K02329]
Dvl2 (102908620): segment polarity protein dishevelled [K02353]
Dvl3 (102917355): segment polarity protein dishevelled [K02353]
Dvl1 (102923258): segment polarity protein dishevelled [K02353]
Fzd4 (102924477): (RefSeq) frizzled-4 [K02354]
Fadd (102912751): FAS-associated death domain protein [K02373]
Fzd5 (102907810): frizzled 5/8 [K02375]
Fzd8 (102912421): frizzled 5/8 [K02375]
Fzd6 (102913716): frizzled 6 [K02376]
Fzd1 (102907868): frizzled 1/7 [K02432]
Fzd7 (102919245): frizzled 1/7 [K02432]
Nfkb1 (102922508): nuclear factor NF-kappa-B p105 subunit [K02580]
Prkca (102912068): (RefSeq) protein kinase C alpha type isoform X1 [K02677; EC 2.7.11.13]
Psma1 (102908329): 20S proteasome subunit alpha 6 [K02725; EC 3.4.25.1]
Psma2 (102915995): 20S proteasome subunit alpha 2 [K02726; EC 3.4.25.1]
Psma3 (102923440): 20S proteasome subunit alpha 7 [K02727; EC 3.4.25.1]
Psma4 (102921582): 20S proteasome subunit alpha 3 [K02728; EC 3.4.25.1]
Psma5 (102926514): 20S proteasome subunit alpha 5 [K02729; EC 3.4.25.1]
Psma6 (102926226): 20S proteasome subunit alpha 1 [K02730; EC 3.4.25.1]
Psma7 (102910541): 20S proteasome subunit alpha 4 [K02731; EC 3.4.25.1]
Psma8 (102929039): 20S proteasome subunit alpha 4 [K02731; EC 3.4.25.1]
Psmb2 (102926591): 20S proteasome subunit beta 4 [K02734; EC 3.4.25.1]
Psmb3 (102918323): 20S proteasome subunit beta 3 [K02735; EC 3.4.25.1]
Psmb4 (102909558): 20S proteasome subunit beta 7 [K02736; EC 3.4.25.1]
Psmb5 (102923031): 20S proteasome subunit beta 5 [K02737; EC 3.4.25.1]
Psmb6 (102912318): 20S proteasome subunit beta 1 [K02738; EC 3.4.25.1]
Psmb7 (102924587): 20S proteasome subunit beta 2 [K02739; EC 3.4.25.1]
Hras (102905357): GTPase HRas [K02833]
Fzd10 (102918002): (RefSeq) frizzled-10 [K02842]
Fzd9 (102926052): (RefSeq) frizzled-9 [K02842]
Uba52 (102911736): ubiquitin-large subunit ribosomal protein L40e [K02927]
Rps27a (102926163): ubiquitin-small subunit ribosomal protein S27Ae [K02977]
Psmd2 (102913741): 26S proteasome regulatory subunit N1 [K03028]
Psmd4 (102906992): 26S proteasome regulatory subunit N10 [K03029]
Psmd14 (102906426): 26S proteasome regulatory subunit N11 [K03030]
Psmd8 (102903925): 26S proteasome regulatory subunit N12 [K03031]
Psmd1 (102920242): 26S proteasome regulatory subunit N2 [K03032]
Psmd3 (102906872): 26S proteasome regulatory subunit N3 [K03033]
Psmd12 (102917280): 26S proteasome regulatory subunit N5 [K03035]
Psmd11 (102918553): 26S proteasome regulatory subunit N6 [K03036]
Psmd6 (102912208): 26S proteasome regulatory subunit N7 [K03037]
Psmd7 (102913675): 26S proteasome regulatory subunit N8 [K03038]
Psmd13 (102927101): 26S proteasome regulatory subunit N9 [K03039]
Psmc2 (102907570): 26S proteasome regulatory subunit T1 [K03061]
Psmc1 (102911857): 26S proteasome regulatory subunit T2 [K03062]
Psmc6 (102922325): 26S proteasome regulatory subunit T4 [K03064]
Psmc3 (102926119): 26S proteasome regulatory subunit T5 [K03065]
Psmc5 (102925004): 26S proteasome regulatory subunit 8 [K03066]
Lrp6 (102903289): low density lipoprotein receptor-related protein 5/6 [K03068]
Lrp5 (102925269): low density lipoprotein receptor-related protein 5/6 [K03068]
Gsk3b (102913056): (RefSeq) glycogen synthase kinase-3 beta isoform X5 [K03083; EC 2.7.11.26]
Frat2 (143271145): frequently rearranged in advanced T-cell lymphomas 2 [K03096]
Csnk2a2 (102912870): (RefSeq) casein kinase II subunit alpha' isoform X1 [K03097; EC 2.7.11.1]
Csnk2a1 (102926740): (RefSeq) LOW QUALITY PROTEIN: casein kinase II subunit alpha [K03097; EC 2.7.11.1]
Csnk2b (102923986): (RefSeq) casein kinase II subunit beta isoform X1 [K03115]
Tnf (102917922): tumor necrosis factor superfamily, member 2 [K03156]
Traf2 (102924448): TNF receptor-associated factor 2 [K03173; EC 2.3.2.27]
Uba1 (102904898): ubiquitin-activating enzyme E1 [K03178; EC 6.2.1.45]
Wnt1 (102913883): wingless-type MMTV integration site family, member 1 [K03209]
Eif2s1 (102916151): translation initiation factor 2 subunit 1 [K03237]
Cat (102906934): catalase [K03781; EC 1.11.1.6]
Capn2 (102903448): calpain-2 [K03853; EC 3.4.22.53]
ND1 (39105338): NADH-ubiquinone oxidoreductase chain 1 [K03878; EC 7.1.1.2]
ND3 (39105344): NADH-ubiquinone oxidoreductase chain 3 [K03880; EC 7.1.1.2]
ND4 (39105337): NADH-ubiquinone oxidoreductase chain 4 [K03881; EC 7.1.1.2]
Ndufs1 (102912533): NADH dehydrogenase (ubiquinone) Fe-S protein 1 [K03934; EC 7.1.1.2]
Ndufs2 (102919629): NADH dehydrogenase (ubiquinone) Fe-S protein 2 [K03935; EC 7.1.1.2]
Ndufs3 (102903732): NADH dehydrogenase (ubiquinone) Fe-S protein 3 [K03936; EC 7.1.1.2]
Ndufs4 (102915567): NADH dehydrogenase (ubiquinone) Fe-S protein 4 [K03937]
Ndufs5 (102903178): NADH dehydrogenase (ubiquinone) Fe-S protein 5 [K03938]
Ndufs6 (102926442): NADH dehydrogenase (ubiquinone) Fe-S protein 6 [K03939]
Ndufs8 (102927326): NADH dehydrogenase (ubiquinone) Fe-S protein 8 [K03941; EC 7.1.1.2]
Ndufv1 (102905274): NADH dehydrogenase (ubiquinone) flavoprotein 1 [K03942; EC 7.1.1.2]
Ndufv2 (102922457): NADH dehydrogenase (ubiquinone) flavoprotein 2 [K03943; EC 7.1.1.2]
Ndufa1 (102921099): NADH dehydrogenase (ubiquinone) 1 alpha subcomplex subunit 1 [K03945]
Ndufa3 (102916596): NADH dehydrogenase (ubiquinone) 1 alpha subcomplex subunit 3 [K03947]
Coxfa4 (102911310): NADH dehydrogenase (ubiquinone) 1 alpha subcomplex subunit 4 [K03948]
Coxfa4l2 (102920889): NADH dehydrogenase (ubiquinone) 1 alpha subcomplex subunit 4 [K03948]
Ndufa5 (102920259): NADH dehydrogenase (ubiquinone) 1 alpha subcomplex subunit 5 [K03949]
Ndufa6 (102913084): NADH dehydrogenase (ubiquinone) 1 alpha subcomplex subunit 6 [K03950]
Ndufa8 (102904410): NADH dehydrogenase (ubiquinone) 1 alpha subcomplex subunit 8 [K03952]
Ndufa9 (102903033): NADH dehydrogenase (ubiquinone) 1 alpha subcomplex subunit 9 [K03953]
Ndufa10 (102915564): NADH dehydrogenase (ubiquinone) 1 alpha subcomplex subunit 10 [K03954]
Ndufab1 (102919495): NADH dehydrogenase (ubiquinone) 1 alpha/beta subcomplex 1, acyl-carrier protein [K03955]
Ndufb2 (102924267): NADH dehydrogenase (ubiquinone) 1 beta subcomplex subunit 2 [K03958]
Ndufb3 (102923985): NADH dehydrogenase (ubiquinone) 1 beta subcomplex subunit 3 [K03959]
Ndufb4 (102911889): NADH dehydrogenase (ubiquinone) 1 beta subcomplex subunit 4 [K03960]
Ndufb5 (102916133): NADH dehydrogenase (ubiquinone) 1 beta subcomplex subunit 5 [K03961]
Ndufb7 (102927070): NADH dehydrogenase (ubiquinone) 1 beta subcomplex subunit 7 [K03963]
Ndufb8 (102918098): NADH dehydrogenase (ubiquinone) 1 beta subcomplex subunit 8 [K03964]
Ndufb9 (102907584): NADH dehydrogenase (ubiquinone) 1 beta subcomplex subunit 9 [K03965]
Ndufb10 (102922368): NADH dehydrogenase (ubiquinone) 1 beta subcomplex subunit 10 [K03966]
Ndufc1 (102916395): NADH dehydrogenase (ubiquinone) 1 subunit C1 [K03967]
Ndufc2 (102904350): NADH dehydrogenase (ubiquinone) 1 subunit C2 [K03968]
Chrm1 (102925458): muscarinic acetylcholine receptor M1 [K04129]
Chrm3 (102922162): muscarinic acetylcholine receptor M3 [K04131]
Chrm5 (102923972): muscarinic acetylcholine receptor M5 [K04133]
Gpr37 (102919022): prosaposin receptor [K04243]
Ppp3cb (102907145): serine/threonine-protein phosphatase 2B catalytic subunit [K04348; EC 3.1.3.16]
Ppp3cc (102910588): serine/threonine-protein phosphatase 2B catalytic subunit [K04348; EC 3.1.3.16]
Ppp3ca (102921678): serine/threonine-protein phosphatase 2B catalytic subunit [K04348; EC 3.1.3.16]
Bdnf (102911929): brain-derived neurotrophic factor [K04355]
Braf (102907686): (RefSeq) serine\/threonine-protein kinase B-raf isoform X10 [K04365; EC 2.7.11.1]
Raf1 (102913391): (RefSeq) RAF proto-oncogene serine\/threonine-protein kinase [K04366; EC 2.7.11.1]
Map2k1 (102908507): (RefSeq) dual specificity mitogen-activated protein kinase kinase 1 isoform X1 [K04368; EC 2.7.12.2]
Map2k2 (102918665): (RefSeq) dual specificity mitogen-activated protein kinase kinase 2 isoform X2 [K04369; EC 2.7.12.2]
Mapk3 (102904106): (RefSeq) mitogen-activated protein kinase 3 [K04371; EC 2.7.11.24]
Mapk1 (102918009): (RefSeq) mitogen-activated protein kinase 1 [K04371; EC 2.7.11.24]
Atf4 (102903203): cyclic AMP-dependent transcription factor ATF-4 [K04374]
Mapt (102907979): microtubule-associated protein tau [K04380]
Axin2 (102914573): (RefSeq) axin-2 [K04385]
Faslg (102910349): (RefSeq) tumor necrosis factor ligand superfamily member 6 isoform X1 [K04389]
Rac1 (102918999): Ras-related C3 botulinum toxin substrate 1 [K04392]
Casp7 (102928703): caspase 7 [K04397; EC 3.4.22.60]
Casp8 (102922538): caspase 8 [K04398; EC 3.4.22.61]
Casp9 (102906175): caspase 9 [K04399; EC 3.4.22.62]
Map3k10 (102915848): (RefSeq) mitogen-activated protein kinase kinase kinase 10 isoform X2 [K04418; EC 2.7.11.25]
Map3k5 (102910028): (RefSeq) mitogen-activated protein kinase kinase kinase 5 [K04426; EC 2.7.11.25]
Map2k7 (102914781): (RefSeq) dual specificity mitogen-activated protein kinase kinase 7 isoform X2 [K04431; EC 2.7.12.2]
Map2k3 (102910626): (RefSeq) dual specificity mitogen-activated protein kinase kinase 3 [K04432; EC 2.7.12.2]
Map2k6 (102908917): (RefSeq) dual specificity mitogen-activated protein kinase kinase 6 isoform X1 [K04433; EC 2.7.12.2]
Mapk8 (102908318): (RefSeq) mitogen-activated protein kinase 8 isoform X1 [K04440; EC 2.7.11.24]
Mapk9 (102909110): (RefSeq) mitogen-activated protein kinase 9 isoform X1 [K04440; EC 2.7.11.24]
Mapk10 (102917009): (RefSeq) mitogen-activated protein kinase 10 isoform X2 [K04440; EC 2.7.11.24]
Mapk12 (102915965): (RefSeq) mitogen-activated protein kinase 12 [K04441; EC 2.7.11.24]
Mapk11 (102916291): (RefSeq) mitogen-activated protein kinase 11 isoform X7 [K04441; EC 2.7.11.24]
Mapk13 (102920948): (RefSeq) mitogen-activated protein kinase 13 [K04441; EC 2.7.11.24]
Mapk14 (102921259): (RefSeq) mitogen-activated protein kinase 14 isoform X2 [K04441; EC 2.7.11.24]
Ddit3 (102925134): DNA damage-inducible transcript 3 [K04452]
Psen1 (102927682): presenilin 1 [K04505; EC 3.4.23.-]
Camk2a (102913726): (RefSeq) calcium\/calmodulin-dependent protein kinase type II subunit alpha isoform X1 [K04515; EC 2.7.11.17]
Camk2d (102914572): (RefSeq) calcium\/calmodulin-dependent protein kinase type II subunit delta isoform X2 [K04515; EC 2.7.11.17]
Camk2b (102927777): (RefSeq) calcium\/calmodulin-dependent protein kinase type II subunit beta isoform X1 [K04515; EC 2.7.11.17]
Camk2g (102928335): (RefSeq) calcium\/calmodulin-dependent protein kinase type II subunit gamma isoform X33 [K04515; EC 2.7.11.17]
Il1b (102908066): interleukin 1 beta [K04519]
App (102923425): amyloid beta A4 protein [K04520]
Psen2 (102906989): presenilin 2 [K04522; EC 3.4.23.-]
Snca (102909559): alpha-synuclein [K04528]
Htt (102910890): huntingtin [K04533]
Ube2l6 (102907467): ubiquitin/ISG15-conjugating enzyme E2 L6 [K04553; EC 2.3.2.23]
Ube2j2 (102920368): ubiquitin-conjugating enzyme E2 J2 [K04554; EC 2.3.2.23]
Ube2g2 (102906954): ubiquitin-conjugating enzyme E2 G2 [K04555; EC 2.3.2.23]
Prkn (102903079): parkin [K04556; EC 2.3.2.31]
Septin5 (102922650): septin 5 [K04557]
Sncaip (102905302): synphilin-1 [K04558]
Stx1a (102922937): syntaxin 1A [K04560]
Sod1 (102916218): superoxide dismutase, Cu-Zn family [K04565; EC 1.15.1.1]
Ccs (102919099): copper chaperone for superoxide dismutase [K04569]
Bcl2l1 (102920737): (RefSeq) bcl-2-like protein 1 [K04570]
Nefl (102913979): neurofilament light polypeptide [K04572]
Nefm (102914272): neurofilament medium polypeptide (neurofilament 3) [K04573]
Nefh (102918128): neurofilament heavy polypeptide [K04574]
Als2 (102920181): (RefSeq) alsin isoform X1 [K04575]
Grm1 (102923103): metabotropic glutamate receptor 1 isoform X1 [K04603]
Grm5 (102910891): metabotropic glutamate receptor 5 [K04604]
Gnaq (102910077): guanine nucleotide-binding protein G(q) subunit alpha [K04634]
Ift57 (102920458): intraflagellar transport protein 57 [K04638]
Dctn1 (102909453): dynactin subunit 1 isoform X12 [K04648]
Bid (102915206): BH3 interacting domain death agonist [K04726]
Rela (102921752): transcription factor p65 [K04735]
102928525: caspase 12 [K04741; EC 3.4.22.-]
102923597: nicotinic acetylcholine receptor alpha-7 [K04809]
Cacna1b (102927836): voltage-dependent calcium channel N type alpha-1B [K04849]
Cacna1c (102912159): voltage-dependent calcium channel L type alpha-1C [K04850]
Cacna1d (102927026): voltage-dependent calcium channel L type alpha-1D [K04851]
Cacna1f (102915537): voltage-dependent calcium channel L type alpha-1F [K04853]
Cacna1s (102910259): voltage-dependent calcium channel L type alpha-1S [K04857]
Itpr1 (102906226): inositol 1,4,5-triphosphate receptor type 1 [K04958]
Itpr2 (102915286): inositol 1,4,5-triphosphate receptor type 2 [K04959]
Ryr1 (102910147): ryanodine receptor 1 [K04961]
Ryr2 (102921545): ryanodine receptor 2 [K04962]
Ryr3 (102911308): ryanodine receptor 3 [K04963]
Trpc3 (102919639): transient receptor potential cation channel subfamily C member 3 [K04966]
Slc6a3 (102927557): solute carrier family 6 (neurotransmitter transporter, dopamine) member 3 [K05036]
Tnfrsf1b (102928638): tumor necrosis factor receptor superfamily member 1B [K05141]
Gria1 (102907451): glutamate receptor 1 [K05197]
Gria2 (102920836): glutamate receptor 2 [K05198]
Gria3 (102920839): glutamate receptor 3 [K05199]
Gria4 (102927536): glutamate receptor 4 [K05200]
Grin1 (102903921): glutamate receptor ionotropic, NMDA 1 [K05208]
Grin2a (102913244): glutamate receptor ionotropic, NMDA 2A [K05209]
Grin2c (102916301): glutamate receptor ionotropic, NMDA 2C [K05211]
Grin2d (102907347): glutamate receptor ionotropic, NMDA 2D [K05212]
Il6 (102913228): interleukin 6 [K05405]
Tbk1 (102913039): (RefSeq) serine\/threonine-protein kinase TBK1 [K05410; EC 2.7.11.10]
Csf1 (102906508): macrophage colony-stimulating factor 1 [K05453]
Uchl1 (102912952): ubiquitin carboxyl-terminal hydrolase L1 [K05611; EC 3.4.19.12]
Prnp (102903623): (RefSeq) major prion protein [K05634]
Park7 (102923284): protein DJ-1 [K05687; EC 3.5.1.124]
Pink1 (102904662): (RefSeq) serine\/threonine-protein kinase PINK1, mitochondrial [K05688; EC 2.7.11.1]
Atp2a1 (102912889): P-type Ca2+ transporter type 2A [K05853; EC 7.2.2.10]
Atp2a2 (102916030): P-type Ca2+ transporter type 2A [K05853; EC 7.2.2.10]
Atp2a3 (102923049): P-type Ca2+ transporter type 2A [K05853; EC 7.2.2.10]
Plcb3 (102908345): phosphatidylinositol phospholipase C, beta [K05858; EC 3.1.4.11]
Plcb2 (102920318): phosphatidylinositol phospholipase C, beta [K05858; EC 3.1.4.11]
Plcb4 (102921461): phosphatidylinositol phospholipase C, beta [K05858; EC 3.1.4.11]
Plcb1 (102921769): phosphatidylinositol phospholipase C, beta [K05858; EC 3.1.4.11]
Vdac1 (102904499): voltage-dependent anion channel protein 1 [K05862]
Slc25a4 (102908816): solute carrier family 25 (mitochondrial adenine nucleotide translocator), member 4/5/6/31 [K05863]
Slc25a31 (102921059): solute carrier family 25 (mitochondrial adenine nucleotide translocator), member 4/5/6/31 [K05863]
Slc25a5 (102924593): solute carrier family 25 (mitochondrial adenine nucleotide translocator), member 4/5/6/31 [K05863]
Ppid (102918992): peptidyl-prolyl isomerase D [K05864; EC 5.2.1.8]
Mfn2 (102903137): mitofusin 2 [K06030; EC 3.6.5.-]
Ppp3r1 (102909152): serine/threonine-protein phosphatase 2B regulatory subunit [K06268]
Ppp3r2 (102910627): serine/threonine-protein phosphatase 2B regulatory subunit [K06268]
143274365: serine/threonine-protein phosphatase 2B regulatory subunit [K06268]
Adrm1 (102912744): 26S proteasome regulatory subunit N13 [K06691]
Mtor (102909047): (RefSeq) serine\/threonine-protein kinase mTOR [K07203; EC 2.7.11.1]
102907987: tubulin alpha-3 chain [K07374]
Tubal3 (102912610): tubulin alpha chain-like 3 isoform X1 [K07374]
102914778: tubulin alpha-3 chain [K07374]
Tuba1b (102916060): tubulin alpha-1B chain [K07374]
102916382: tubulin alpha-1C chain [K07374]
Tuba8 (102916563): tubulin alpha-8 chain [K07374]
102919867: tubulin alpha-1A chain-like [K07374]
102927592: tubulin alpha-1A chain [K07374]
Tuba4a (102928867): tubulin alpha-4A chain isoform X2 [K07374]
Tubb1 (102906483): tubulin beta-1 chain [K07375]
Tubb6 (102907583): tubulin beta-6 chain [K07375]
Tubb4b (102909401): tubulin beta-4B chain [K07375]
Tubb3 (102912484): tubulin beta-3 chain [K07375]
Tubb4a (102916412): tubulin beta-4A chain [K07375]
Tubb2a (102918894): tubulin beta-2A chain [K07375]
102919406: tubulin beta-2B chain [K07375]
Tubb (102926495): tubulin beta chain [K07375]
Prph (102916692): peripherin [K07607]
Kras (102914260): GTPase KRas [K07827]
Nras (102928135): GTPase NRas [K07828]
Rab1a (102925231): Ras-related protein Rab-1A [K07874]
Rab5a (102926859): Ras-related protein Rab-5A [K07887]
Rab8a (102911432): (RefSeq) ras-related protein Rab-8A [K07901]
Rab39b (102904843): Ras-related protein Rab-39B [K07925]
Nox1 (102923341): NADPH oxidase 1 [K08008]
Ulk2 (102903567): (RefSeq) serine\/threonine-protein kinase ULK2 [K08269; EC 2.7.11.1]
Atg13 (102920021): autophagy-related protein 13 [K08331]
Pik3r4 (102903931): (RefSeq) phosphoinositide 3-kinase regulatory subunit 4 [K08333; EC 2.7.11.1]
Becn1 (102909974): beclin [K08334]
102919008: beclin [K08334]
Htra2 (102904517): HtrA serine peptidase 2 [K08669; EC 3.4.21.108]
Hsd17b10 (102919550): 3-hydroxyacyl-CoA dehydrogenase / 3-hydroxy-2-methylbutyryl-CoA dehydrogenase [K08683; EC 1.1.1.35, 1.1.1.178]
102918327: cytochrome c, testis-specific [K08738]
143273461: cytochrome c, somatic [K08738]
Ubb (102923670): ubiquitin B/C [K08770]
Ubc (143270347): ubiquitin B/C [K08770]
Lrrk2 (102922834): (RefSeq) leucine-rich repeat serine\/threonine-protein kinase 2 isoform X1 [K08844; EC 2.7.11.1]
Araf (102908602): (RefSeq) serine\/threonine-protein kinase A-Raf isoform X2 [K08845; EC 2.7.11.1]
Ern1 (102922509): (RefSeq) serine\/threonine-protein kinase\/endoribonuclease IRE1 [K08852; EC 2.7.11.1, 3.1.26.-]
Eif2ak3 (102904928): (RefSeq) eukaryotic translation initiation factor 2-alpha kinase 3 [K08860; EC 2.7.11.1]
Csnk1a1 (102917663): (RefSeq) casein kinase I isoform X1 [K08957; EC 2.7.11.1]
Csnk1e (102921851): (RefSeq) casein kinase I isoform X2 [K08960; EC 2.7.11.1]
Xbp1 (102922434): X box-binding protein 1 [K09027]
Atf6 (102914296): cyclic AMP-dependent transcription factor ATF-6 alpha [K09054]
Hspa5 (102915709): endoplasmic reticulum chaperone BiP [K09490; EC 5.6.1.10]
Ppif (102927569): peptidyl-prolyl isomerase F (cyclophilin D) [K09565; EC 5.2.1.8]
Kif5c (102905856): kinesin heavy chain [K10396; EC 5.6.1.3]
Kif5b (102916157): kinesin-1 heavy chain [K10396; EC 5.6.1.3]
Kif5a (102927184): kinesin heavy chain [K10396; EC 5.6.1.3]
Klc1 (102907160): kinesin light chain 1 isoform X15 [K10407]
Klc4 (102909121): kinesin light chain 4 isoform X3 [K10407]
Klc3 (102920171): kinesin light chain 3 isoform X1 [K10407]
Klc2 (102925896): kinesin light chain 2 [K10407]
Dnah17 (102906859): dynein axonemal heavy chain 17 [K10408]
Dnah6 (102908259): dynein axonemal heavy chain 6 isoform X1 [K10408]
Dnah5 (102908658): dynein axonemal heavy chain 5 isoform X1 [K10408]
Dnah14 (102910066): dynein axonemal heavy chain [K10408]
Dnah1 (102910142): dynein axonemal heavy chain 1 [K10408]
Dnah8 (102911108): dynein axonemal heavy chain 8 [K10408]
Dnah9 (102916686): dynein axonemal heavy chain 9 isoform X1 [K10408]
Dnah12 (102919909): dynein axonemal heavy chain 12 [K10408]
Dnah3 (102922598): dynein axonemal heavy chain 3 [K10408]
Dnah2 (102922952): dynein axonemal heavy chain 2 isoform X1 [K10408]
Dnah10 (102923756): dynein axonemal heavy chain 10 isoform X1 [K10408]
Dnah7 (102926474): dynein axonemal heavy chain 7 [K10408]
Dnah11 (102928953): dynein axonemal heavy chain 11 isoform X3 [K10408]
Dnai1 (102904369): dynein axonemal intermediate chain 1 [K10409]
Dnali1 (102911702): axonemal dynein light intermediate polypeptide 1 [K10410]
Dnal1 (102903426): dynein axonemal light chain 1 [K10411]
Dnal4 (102926203): dynein axonemal light chain 4 [K10412]
Dctn2 (102926164): dynactin subunit 2 isoform X1 [K10424]
Dctn3 (102906328): dynactin subunit 3 isoform X1 [K10425]
Dctn4 (102910047): dynactin subunit 4 isoform X2 [K10426]
Dctn5 (102903006): dynactin subunit 5 [K10427]
Dctn6 (102904405): dynactin subunit 6 isoform X1 [K10428]
102908853: dynactin subunit 6 [K10428]
Map1lc3b (102919429): microtubule-associated protein 1 light chain [K10435]
Map1lc3a (102924570): microtubule-associated protein 1 light chain [K10435]
Ube2g1 (102921807): ubiquitin-conjugating enzyme E2 G1 [K10575; EC 2.3.2.23]
Ube2j1 (102923161): ubiquitin-conjugating enzyme E2 J1 [K10578; EC 2.3.2.23]
Uba7 (102926100): ubiquitin-activating enzyme E1-like [K10698; EC 6.2.1.45]
Vapb (102904533): vesicle-associated membrane protein-associated protein B [K10707]
Dnai2 (102910808): dynein axonemal intermediate chain 2 isoform X1 [K11143]
Ndufb11 (102903648): NADH dehydrogenase (ubiquinone) 1 beta subcomplex subunit 11 [K11351]
Ndufa12 (102909520): NADH dehydrogenase (ubiquinone) 1 alpha subcomplex subunit 12 [K11352]
Ndufa13 (102910534): NADH dehydrogenase (ubiquinone) 1 alpha subcomplex subunit 13 [K11353]
Tomm40 (102911782): mitochondrial import receptor subunit TOM40 [K11518]
Tomm40l (102920577): mitochondrial import receptor subunit TOM40 [K11518]
Derl1 (102912921): Derlin-1 [K11519]
Cdk5r1 (102918862): cyclin-dependent kinase 5 activator 1 [K11716]
Dlg4 (102907997): discs large protein 4 [K11828]
Atxn3 (102928355): ataxin-3 [K11863; EC 3.4.22.-]
Ptgs2 (102923319): prostaglandin-endoperoxide synthase 2 [K11987; EC 1.14.99.1]
Chmp2b (102921043): charged multivesicular body protein 2B [K12192]
Tank (102906732): TRAF family member-associated NF-kappa-B activator [K12650]
Fus (102925350): RNA-binding protein FUS [K13098]
Nos1 (102908502): nitric-oxide synthase, brain [K13240; EC 1.14.13.39]
Nos2 (102910441): nitric-oxide synthase, inducible [K13241; EC 1.14.13.39]
Vcp (102911420): transitional endoplasmic reticulum ATPase [K13525]
Bak1 (102913383): Bcl-2 homologous antagonist/killer [K14021]
Sqstm1 (102907867): sequestosome 1 [K14381]
Vdac2 (102923946): voltage-dependent anion channel protein 2 [K15040]
Vdac3 (102912780): voltage-dependent anion channel protein 3 [K15041]
Pdyn (102924335): proenkephalin B (prodynorphin) [K15840]
Actr1b (102922799): beta-centractin [K16575]
Actr10 (102923129): actin-related protein 10 [K16576]
Rb1cc1 (102914501): RB1-inducible coiled-coil protein 1 [K17589]
Zfyve1 (102927981): zinc finger FYVE domain-containing protein 1 [K17603]
Atg14 (102912163): beclin 1-associated autophagy-related key regulator [K17889]
Atg2b (102913026): autophagy-related protein 2 [K17906]
Atg2a (102925897): autophagy-related protein 2 [K17906]
Wipi1 (102912502): autophagy-related protein 18 [K17908]
Wipi2 (102928771): autophagy-related protein 18 [K17908]
Spg11 (102908133): spatacsin [K19026]
Prkcb (102903918): (RefSeq) protein kinase C beta type isoform X2 [K19662; EC 2.7.11.13]
Prkcg (102916546): (RefSeq) protein kinase C gamma type isoform X1 [K19663; EC 2.7.11.13]
Ager (102905970): receptor for advanced glycosylation end products [K19722]
Atg101 (102926623): autophagy-related protein 101 [K19730]
Optn (102925457): optineurin [K19946]
Sigmar1 (102908487): sigma non-opioid intracellular receptor [K20719]
Mcu (102919064): calcium uniporter protein, mitochondrial [K20858]
102927872: nuclear receptor-binding factor 2 [K21246]
Nrbf2 (107400180): nuclear receptor-binding factor 2 [K21246]
Mfn1 (102917375): mitofusin 1 [K21356; EC 3.6.5.-]
Ulk1 (102926323): (RefSeq) serine\/threonine-protein kinase ULK1 isoform X1 [K21357; EC 2.7.11.1]
Cybb (102916607): NADPH oxidase 2 [K21421; EC 1.-.-.-]
Nox4 (102909994): NADPH oxidase 4 [K21423; EC 1.6.3.-]
Fig4 (102925086): phosphatidylinositol 3,5-bisphosphate 5-phosphatase [K22913; EC 3.1.3.-]
Tardbp (102905969): TAR DNA-binding protein 43 [K23600]
C9orf72 (102915239): guanine nucleotide exchange protein C9orf72 [K23609]
Wdr41 (102920632): WD repeat-containing protein 41 [K23610]
Smcr8 (102912526): guanine nucleotide exchange protein SMCR8 [K23611]
Atxn1 (102907602): ataxin-1 [K23616]
Atxn1l (102909772): ataxin-1 [K23616]
Atxn2l (102915166): ataxin-2 [K23625]
Atxn2 (102921483): ataxin-2 [K23625]
Sptbn2 (102917647): spectrin beta chain, non-erythrocytic 2 isoform X2 [K23932]
